S-adenosylmethioninamine biosynthesis in Naegleria fowleri

Class: Amine and polyamine biosynthesis. Proteins placed by automatic annotation (unreviewed entries).

Other members. Genes: FDP41_009914 (A0A6A5B9P7)
